Cobalamine/B12 biosynthesis in Silvimonas soli 17-6

Genome GCF_030035605.1 (Betaproteobacteria); 6 of 24 orthologous groups present.

- CysG, Uroporphyrinogen-III C-methyltransferase (COG0007; EC 2.1.1.107): N7220_RS03175 (WP_283150029.1, 464 aa)
  uroporphyrinogen III + 2 S-adenosyl-L-methionine = precorrin-2 + 2 S-adenosyl-L-homocysteine + H(+)
- PduO, Cob(II)alamin adenosyltransferase (COG2096; EC 2.5.1.17): N7220_RS20095 (WP_283149316.1, 188 aa)
  (1) 2 cob(II)alamin + reduced [electron-transfer flavoprotein] + 2 ATP = 2 adenosylcob(III)alamin + 2 triphosphate + oxidized [electron-transfer flavoprotein] + 3 H(+). (2) 2 cob(II)yrinate a,c diamide + reduced [electron-transfer flavoprotein] + 2 ATP = 2 adenosylcob(III)yrinate a,c-diamide + 2 triphosphate + oxidized [electron-transfer flavoprotein] + 3 H(+)
- CbiB, Cobalamin biosynthesis protein CobD/CbiB (COG1270; EC 6.3.1.10): N7220_RS05380 (WP_283150437.1, 308 aa)
  (1) (R)-1-aminopropan-2-yl phosphate + adenosylcob(III)yrate + ATP = adenosylcob(III)inamide phosphate + ADP + phosphate + H(+). (2) (R)-1-aminopropan-2-ol + adenosylcob(III)yrate + ATP = adenosylcob(III)inamide + ADP + phosphate + H(+)
- CobU, Adenosyl cobinamide kinase/adenosyl cobinamide phosphate guanylyltransferase (COG2087; EC 2.7.7.62;EC 2.7.1.156): N7220_RS03385 (WP_283150071.1, 186 aa)
  adenosylcob(III)inamide phosphate + GTP + H(+) = adenosylcob(III)inamide-GDP + diphosphate; (1) adenosylcob(III)inamide + GTP = adenosylcob(III)inamide phosphate + GDP + H(+). (2) adenosylcob(III)inamide + ATP = adenosylcob(III)inamide phosphate + ADP + H(+)
- CobS, Cobalamin synthase CobS (adenosylcobinamide-GDP ribazoletransferase) (COG0368; EC 2.7.8.26): N7220_RS03395 (WP_283150073.1, 253 aa)
  (1) alpha-ribazole + adenosylcob(III)inamide-GDP = adenosylcob(III)alamin + GMP + H(+). (2) alpha-ribazole 5'-phosphate + adenosylcob(III)inamide-GDP = adenosylcob(III)alamin 5'-phosphate + GMP + H(+)
- CobT, NaMN:DMB phosphoribosyltransferase (COG2038; EC 2.4.2.21): N7220_RS03400 (WP_283150074.1, 347 aa)
  5,6-dimethylbenzimidazole + nicotinate beta-D-ribonucleotide = alpha-ribazole 5'-phosphate + nicotinate + H(+)
Not found in this genome: CobF (COG2243), CobJ (COG1010), CobM (COG2875), CobK (COG2099), CobL (COG2241), CobL (COG2242), CobH (COG2082), CobB (COG1797), CobN (COG1429), CobT2 (COG4547), BtuR (COG2109), CobQ (COG1492), CobY (COG2266), CbiK (COG4822), SirB (COG2138), CbiG (COG2073), CbiD (COG1903), CbiZ (COG1865)
